Pathway: Bacterial chemotaxis - Geodermatophilus obscurus
KEGG pathway gob02030
Organism: Geodermatophilus obscurus (Prokaryotes > Bacteria > Actinomycetota > Geodermatophilus)
Genes are placed on KEGG's reference pathway by orthology. The organism may not use every step.
Class: Cellular Processes > Cell motility

Chemotaxis is the process by which cells sense chemical gradients in their environment and then move towards more favorable conditions. In chemotaxis, events at the receptors control autophosphorylation of the CheA histidine kinase, and the phosphohistidine is the substrate for the response regulator CheY, which catalyzes the transfer of the phosphoryl group to a conserved aspartate. The resulting CheY-P can interact with the switch mechanism in the motor. This interaction causes a change in behavior, such as in direction or speed of rotation of flagella.

## Interactions and regulation (reference wiring, genes placed by orthology)
* Key: -> activation, -| inhibition, => induced expression, =| repressed expression, --- binding, -+- dissociation, ..> indirect effect, -/- lost interaction, ... state change.
* Gobs_5007 [cheA] -> Gobs_4999 [cheY]/Gobs_5001 [cheY]; Gobs_5003 [cheB] (phosphorylation)
* Gobs_5003 [cheB] -> Gobs_0109 [mcp] group (Gobs_0109 [mcp], Gobs_3321 [mcp], Gobs_3394 [mcp], Gobs_5008 [mcp], Gobs_5009 [mcp], Gobs_5010 [mcp]) (demethylation, inhibition)
* Gobs_0109 [mcp] group -> the complex of Gobs_5006 [cheW] + Gobs_5007 [cheA]
* Gobs_4999 [cheY]/Gobs_5001 [cheY] ..> the complex of Gobs_0964 [fliN] + Gobs_0965 [fliM] + Gobs_0977 [fliG]
* the complex of Gobs_0964 [fliN] + Gobs_0965 [fliM] + Gobs_0977 [fliG] ..> the complex of Gobs_0968 [motA] + Gobs_0967 [motB]
* Gobs_5002 [cheR] -> Gobs_0109 [mcp] group (methylation, inhibition)
* Gobs_5000 [cheX] -| Gobs_4999 [cheY]/Gobs_5001 [cheY] (dephosphorylation)
* Gobs_0964 [fliN] -| Gobs_4999 [cheY]/Gobs_5001 [cheY] (dephosphorylation)
* D-Ribose -> Gobs_2644 [rbsB]/Gobs_3849 [rbsB]

## Genes
* Gobs_0109: methyl-accepting chemotaxis sensory transducer [K03406]
* Gobs_3321: methyl-accepting chemotaxis sensory transducer [K03406]
* Gobs_3394: methyl-accepting chemotaxis sensory transducer with GAF sensor [K03406]
* Gobs_5008: methyl-accepting chemotaxis sensory transducer [K03406]
* Gobs_5009: methyl-accepting chemotaxis sensory transducer [K03406]
* Gobs_5010: methyl-accepting chemotaxis sensory transducer [K03406]
* Gobs_2644: periplasmic binding protein/LacI transcriptional regulator [K10439]
* Gobs_3849: periplasmic binding protein/LacI transcriptional regulator [K10439]
* Gobs_5007: CheA signal transduction histidine kinase [K03407; EC 2.7.13.3]
* Gobs_5006: CheW protein [K03408]
* Gobs_4999: response regulator receiver protein [K03413]
* Gobs_5001: response regulator receiver protein [K03413]
* Gobs_5000: hypothetical protein [K03409]
* Gobs_5003: response regulator receiver modulated CheB methylesterase [K03412; EC 3.1.1.61, 3.5.1.44]
* Gobs_5002: MCP methyltransferase, CheR-type [K00575; EC 2.1.1.80]
* Gobs_0977: flagellar motor switch protein FliG [K02410]
* Gobs_0965: flagellar motor switch protein FliM [K02416]
* Gobs_0964: flagellar motor switch protein FliN [K02417]
* Gobs_0968: MotA/TolQ/ExbB proton channel [K02556]
* Gobs_0967: OmpA/MotB domain protein [K02557]
